Target: FCGBP
Organism: Homo sapiens
Evidence: text mining, prediction, high-throughput screens or automatic expansion of pathway diagrams; not curated as such by hand
Identifier: Q9Y6R7
Protein name: IgGFc-binding protein

Text-mined or predicted regulation:
- Transcription factors without a cited paper, each regulates transcription of FCGBP: CEBPA, CTCF, E2F1, EGR1, ESR1, ETS1, FOS, FOXP1, GATA3, HNF4A, RUNX1, TFAP2C [PAZAR, DoRothEA confidence D]

Intercellular roles and location: ecm, extracellular, intracellular, secreted